L-methionine biosynthesis via salvage pathway in Sutterella parvirubra YIT 11816

Class: Amino-acid biosynthesis. Proteins placed by automatic annotation (unreviewed entries).

Sub-pathway: L-methionine from S-methyl-5-thio-alpha-D-ribose 1-phosphate
Step 1 of 6: S-methyl-5-thioribose-1-phosphate isomerase (EC 5.3.1.23). Genes: mtnA (HMPREF9440_01453, H3KFD6)
  5-(methylsulfanyl)-alpha-D-ribose 1-phosphate = 5-(methylsulfanyl)-D-ribulose 1-phosphate [RHEA:19989]
  5-deoxy-alpha-D-ribose 1-phosphate = 5-deoxy-D-ribulose 1-phosphate [RHEA:61296]
